A KEGG organism pathway
Organism: Salicibibacter cibarius (Prokaryotes > Bacteria > Bacilli > Salicibibacter)
Genes are placed on KEGG's reference pathway by orthology. The organism may not use every step.

Reactions:
  L-Tyrosine <=> 3-(4-Hydroxyphenyl)pyruvate. L-Tyrosine + 2-Oxoglutarate <=> 3-(4-Hydroxyphenyl)pyruvate + L-Glutamate (R00734, EC 2.6.1.1, 2.6.1.9). Catalysed by aspartate aminotransferase: HUG15_11080; histidinol-phosphate aminotransferase: HUG15_10965.
  Prephenate => 3-(4-Hydroxyphenyl)pyruvate. Prephenate + NAD+ <=> 3-(4-Hydroxyphenyl)pyruvate + CO2 + NADH + H+ (R01728, EC 1.3.1.12). Catalysed by prephenate dehydrogenase: HUG15_10970.

This pathway is Novobiocin biosynthesis - Salicibibacter cibarius.
KEGG pathway scia00401
Class: Metabolism > Biosynthesis of other secondary metabolites
